L-proline biosynthesis in Caballeronia pedi

Class: Amino-acid biosynthesis. Proteins placed by automatic annotation (unreviewed entries).

Sub-pathway: L-glutamate 5-semialdehyde from L-glutamate
Step 1 of 2: glutamate 5-kinase (EC 2.7.2.11). Genes: proB (AWB80_05374, A0A158CJU8)
  L-glutamate + ATP = L-glutamyl 5-phosphate + ADP [RHEA:14877]
Step 2 of 2: glutamate-5-semialdehyde dehydrogenase (EC 1.2.1.41). Genes: proA (AWB80_05439, A0A158CL60)
  L-glutamate 5-semialdehyde + phosphate + NADP(+) = L-glutamyl 5-phosphate + NADPH + H(+) [RHEA:19541]

Sub-pathway: L-proline from L-glutamate 5-semialdehyde
Step 1 of 1: pyrroline-5-carboxylate reductase (EC 1.5.1.2). Genes: proC (AWB80_00247, A0A157Z4U8)
  L-proline + NADP(+) = (S)-1-pyrroline-5-carboxylate + NADPH + 2 H(+) [RHEA:14109]
  L-proline + NAD(+) = (S)-1-pyrroline-5-carboxylate + NADH + 2 H(+) [RHEA:14105]
